Translation factors in Gemmatimonadaceae bacterium strain 138

Genome GCA_030623315.1 (Other_Bacteria); 12 of 21 orthologous groups present.

- TufA, Translation elongation factor EF-Tu, a GTPase (COG0050): Strain138_000712 (WKW11461.1, 400 aa)
- Pth, Peptidyl-tRNA hydrolase (COG0193; EC 3.1.1.29): Strain138_001033 (WKW11770.1, 190 aa)
- PrfA, Protein chain release factor RF1 (COG0216): Strain138_000972 (WKW13660.1, 355 aa)
- Efp, Translation elongation factor P (EF-P)/translation initiation factor 5A (eIF-5A) (COG0231): Strain138_001970 (WKW12664.1, 188 aa)
- Tsf, Translation elongation factor EF-Ts (COG0264): Strain138_001657 (WKW12372.1, 299 aa)
- InfC, Translation initiation factor IF-3 (COG0290): Strain138_001702 (WKW13667.1, 175 aa)
- InfA, Translation initiation factor IF-1 (COG0361): Strain138_002372 (WKW13058.1, 73 aa)
- FusA, Translation elongation factor EF-G, a GTPase (COG0480): Strain138_000235 (WKW11001.1, 695 aa), Strain138_000711 (WKW11460.1, 705 aa)
- InfB, Translation initiation factor IF-2, a GTPase (COG0532): Strain138_001385 (WKW12111.1, 938 aa)
- PrfB, Protein chain release factor PrfB (COG1186): Strain138_001413 (WKW12133.1, 365 aa), Strain138_002364 (WKW13050.1, 150 aa)
- eRF1, Peptide chain release factor 1 (eRF1) (COG1503): Strain138_000902 (WKW11645.1, 359 aa)
- PrfC, Peptide chain release factor RF-3 (COG4108): Strain138_000436 (WKW11201.1, 558 aa)
Not found in this genome: SUI1 (COG0023), SUI2 (COG1093), GCD2 (COG1184), GCD7 (COG1601), TIF6 (COG1976), EFB1 (COG2092), SelB (COG3276), TEF1 (COG5256), GCD11 (COG5257)
